A KEGG organism pathway
Organism: Oerskovia sp. KBS0722 (Prokaryotes > Bacteria > Actinomycetota > Oerskovia)
Genes are placed on KEGG's reference pathway by orthology. The organism may not use every step.

## Genes
* FFI11_015880: Ku protein [K10979]
* FFI11_015915: ATP-dependent DNA ligase [K01971; EC 6.5.1.1]

This pathway is Non-homologous end-joining - Oerskovia sp. KBS0722.
KEGG pathway oek03450
Class: Genetic Information Processing > Replication and repair
